A KEGG organism pathway
Organism: Mycobacterium seoulense (Prokaryotes > Bacteria > Actinomycetota > Mycobacterium)
The steps and any description are KEGG's general ones. This genome's genes are matched to them by orthology.

Genes:
* rpoB (MSEO_48020): DNA-directed RNA polymerase subunit beta [K03043; EC 2.7.7.6]
* rpoC (MSEO_48030): DNA-directed RNA polymerase subunit beta' [K03046; EC 2.7.7.6]
* rpoA (MSEO_49220): DNA-directed RNA polymerase subunit alpha [K03040; EC 2.7.7.6]
* rpoZ (MSEO_08500): DNA-directed RNA polymerase subunit omega [K03060; EC 2.7.7.6]

This pathway is RNA polymerase - Mycobacterium seoulense.
KEGG pathway mseo03020
Class: Genetic Information Processing > Transcription
